AGORA2 Desulfitobacterium hafniense DP7, a genome-scale metabolic model of Desulfitobacterium hafniense DP7: subsystems with one or two reactions

Carbon fixation pathways in prokaryotes
1. 3-Hydroxypropionyl-CoA hydro-lyase (3HPCOAHL)
   3-hydroxypropanoyl-CoA(4-) <=> H2O + acryloyl-CoA(4-)  (cytosol)
   Genes: HMPREF0322_RS13980 or HMPREF0322_RS02625

Aminobenzoate degradation
1. 4-Nitrophenyl phosphate phosphohydrolase (4NTPPH2), EC 3.1.3.1, 3.1.3.2, 3.1.3.41
   4-nitrophenyl phosphate(2-) + H2O => H+ + phosphate + 4-Hydroxynitrobenzene, p-Nitrophenol  (cytosol)
   Genes: HMPREF0322_RS00410
2. Acylamide aminohydrolase (BZAMAH), EC 3.5.1.4
   Benzamide + H2O => benzoate + Ammonium  (cytosol)
   Genes: HMPREF0322_RS03600 or HMPREF0322_RS06580

Biotin metabolism
1. biotin-carboxyl-carrier-protein:carbon-dioxide ligase (ADP-forming) (BTNCLi)
   Holocarboxylase (biotin covalent bound to Lys residue of apoC) + ATP + Bicarbonate => ADP + Carboxybiotin-carboxyl-carrier protein + H+ + phosphate  (cytosol)
   Genes: HMPREF0322_RS07615 and unknown genes and HMPREF0322_RS04890

tRNA Charging
1. glutamyl-tRNA reductase (GLUTRR), EC 1.2.1.70
   L-Glutamyl-tRNA(Glu) + H+ + NADPH => L-Glutamate 1-semialdehyde + NADP+ + tRNA (Glu)  (cytosol)
   Genes: HMPREF0322_RS08340
2. Glutamyl-tRNA synthetase (GLUTRS), EC 6.1.1.17
   ATP + L-glutamate + tRNA (Glu) => AMP + L-Glutamyl-tRNA(Glu) + Diphosphate  (cytosol)
   Genes: HMPREF0322_RS05955

Tetrahydrobiopterin metabolism
1. GTP Cyclohydrolase I (GTPCI), EC 3.5.4.16
   GTP + H2O => 7,8-dihydroneopterin 3-triphosphate(4-) + Formate + H+  (cytosol)
   Genes: HMPREF0322_RS10555 or HMPREF0322_RS05150

Miscellaneous
1. Carboxylic Acid Dissociation (H2CO3D), EC 4.2.1.1
   CO2 + H2O <=> H+ + Bicarbonate  (cytosol)
   Genes: HMPREF0322_RS09080

Inositol phosphate metabolism
1. inositol 2 dehydrogenase (INS2D), EC 1.1.1.18
   myo-inositol + NAD+ => 2-Inosose + H+ + NADH  (cytosol)
   Genes: HMPREF0322_RS23185

Nitrogen metabolism
1. Nitrogen:(NAD) oxidoreductase (N2O-forming) (N2OFO), EC 1.7.2.4
   H+ + Nitrous oxide + NADH => H2O + Nitrogen + NAD+  (cytosol)
   Genes: HMPREF0322_RS01150
2. Nitrogenase (NIT_n1p4), EC 1.19.6.1
   16 ATP + 8 Reduced ferredoxin + 16 H2O + 2 Nitrogen => 16 ADP + 8 Oxidized ferredoxin + 2 Hydrogen + 12 H+ + 4 Ammonium + 16 phosphate  (cytosol)
   Genes: HMPREF0322_RS14175 or HMPREF0322_RS14180 or HMPREF0322_RS14170

Naphthalene degradation
1. Spore photoproduct lyase (EC 4.1.99.-) (NP2MSUCCS)
   2-Methylnaphthalene + Fumarate => Naphthyl-2-methyl-succinic acid  (cytosol)
   Genes: HMPREF0322_RS07040

Oxidative phosphorylation
1. Inorganic Diphosphatase (PPA), EC 3.6.1.1
   H2O + Diphosphate => H+ + 2 phosphate  (cytosol)
   Genes: HMPREF0322_RS23375

Lipoate metabolism
1. RE1944 (RE1944C), EC 2.3.1.65
   ATP + Lipoate <=> lipoyl-AMP(1-) + Diphosphate  (cytosol)
   Genes: HMPREF0322_RS10970

Biosynthesis of siderophore group nonribosomal peptides
1. Isochorismate pyruvate-lyase (salicylate-forming) (SALCS2), EC 4.1.99.-
   Isochorismate => Pyruvate + Salicylic acid, o-Hydroxybenzoic acid  (cytosol)
   Genes: HMPREF0322_RS07040

Selenoamino acid metabolism
1. Selenophosphate Synthase (SELNPS), EC 2.7.9.3
   ATP + H2O + Selenide => AMP + phosphate + Selenophosphate  (cytosol)
   Genes: HMPREF0322_RS19820

Methane metabolism
1. S-(hydroxymethyl)glutathione:NADP+ oxidoreductase (SHMGTyOX), EC 1.1.1.284
   S-(hydroxymethyl)glutathione(1-) + NADP+ <=> S-formylglutathionate(1-) + H+ + NADPH  (cytosol)
   Genes: HMPREF0322_RS21090

Nucleotide sugar metabolism
1. DTDPglucose 4, 6-Dehydratase (TDPGDH), EC 4.2.1.46
   dTDP-glucose(2-) => dTDP-4-dehydro-6-deoxy-alpha-D-glucose(2-) + H2O  (cytosol)
   Genes: HMPREF0322_RS00280

Others
1. Peptide-methionine thioredoxin-disulfide S-oxidoreductase (TRDOXOX)
   H2O + Peptide-L-methionine + Oxidized thioredoxin <=> Peptide-L-methionine (R)-S-oxide + Reduced thioredoxin  (cytosol)
   Genes: HMPREF0322_RS19835 or HMPREF0322_RS09010